Cell cycle organisation > DNA replication > elongation > single-stranded-DNA binding RPA complex > component RPA1
Miscanthus sinensis, MapMan bin assignment (PLAZA 5.0)

Identifier: 13.2.3.5.1
Parent bin: Cell cycle organisation > DNA replication > elongation > single-stranded-DNA binding RPA complex

Genes assigned to this bin (8):
Misin01G437800 Misin02G431300 Misin07G375900 Misin07G510100 Misin08G140400 Misin08G291000 Misin16G007300 MisinT487800
